A KEGG organism pathway
Organism: Diabrotica virgifera virgifera (western corn rootworm) (Eukaryotes > Animals > Insects > Coleoptera)
The steps and any description are KEGG's general ones. This genome's genes are matched to them by orthology.

Reactions:
* Dolichyl phosphate D-mannose + [Protein]-L-serine => (Man)1 (Ser/Thr)1. Dolichyl phosphate D-mannose + [Protein]-L-serine <=> Dolichyl phosphate + G13027 (R07620, EC 2.4.1.109). Catalysed by dolichyl-phosphate-mannose-protein mannosyltransferase: twisted (126883255).
* (GalNAc)1 (GlcNAc)1 (Man)1 (Rib-ol)1 (P)2 (Ser/Thr)1 => (GalNAc)1 (GlcNAc)1 (Man)1 (Rib-ol)2 (P)3 (Ser/Thr)1. G13093 + CDP-ribitol <=> G13094 + CMP (R12295, EC 2.7.8.-). Catalysed by fukutin-related protein: 114328192.
* (GalNAc)1 (GlcNAc)1 (Man)1 (Rib-ol)2 (Xyl)1 (P)3 (Ser/Thr)1 => (GalNAc)1 (GlcA)1 (GlcNAc)1 (Man)1 (Rib-ol)2 (Xyl)1 (P)3 (Ser/Thr)1. G13095 + UDP-D-glucuronate <=> G13096 + UDP (R12296, EC 2.4.1.-). Catalysed by beta-1,4-glucuronyltransferase 1: 114329582.
* (GalNAc)1 (GlcA)1 (GlcNAc)1 (Man)1 (Rib-ol)2 (Xyl)1 (P)3 (Ser/Thr)1 => (GalNAc)1 (GlcA)1 (GlcNAc)1 (Man)1 (Rib-ol)2 (Xyl)2 (P)3 (Ser/Thr)1. G13096 + UDP-D-xylose <=> G13097 + UDP (R12297, EC 2.4.2.-). Catalysed by glycosyltransferase-like protein LARGE: 126885438.
* (GalNAc)1 (GlcA)1 (GlcNAc)1 (Man)1 (Rib-ol)2 (Xyl)2 (P)3 (Ser/Thr)1 => (GalNAc)1 (GlcA)2 (GlcNAc)1 (Man)1 (Rib-ol)2 (Xyl)2 (P)3 (Ser/Thr)1. G13097 + UDP-D-glucuronate <=> G13098 + UDP (R12298, EC 2.4.1.-). Catalysed by glycosyltransferase-like protein LARGE: 126885438.

The pathway described above: Mannose type O-glycan biosynthesis - Diabrotica virgifera virgifera (western corn rootworm)
KEGG pathway dvv00515
Class: Metabolism > Glycan biosynthesis and metabolism

Biosynthesis of mammalian O-mannosyl glycans is initiated by the transfer of mannose from mannose-P-Dol to serine or threonine residue, followed by extensions with N-acetylglucosamine (GlcNAc) and galactose (Gal) to generate core M1, M2 and M3 glycans. Core M1 and M2 glycans can then be further attached by fucose residues, sialic acid terminals and sulfatded glucuroinc acid terminals. Core M3 glycan is involved in the synthesis of alpha-dystroglycan, a heavily glycosylated protein found in muscle and brain tissues. Core M3 glycan contains a tandem repeat of ribitol 5-phosphate (Rbo5P) and -alpha3-GlcA-beta3-Xyl- repeating structures. Defects of genes encoding core glycans and modified core M3 glycans are associated with various congenital diseases, such as muscular dystrophies caused by reduced O-mannosylation of alpha-dystroglycan in skeletal muscles.
